# Riboflavin metabolism - Candidatus Sulfidibacterium hydrothermale
KEGG pathway shyr00740
Organism: Candidatus Sulfidibacterium hydrothermale (Prokaryotes > Bacteria > Bacteroidota > Sulfidibacterium)
The steps and any description are KEGG's general ones. This genome's genes are matched to them by orthology.
Class: Metabolism > Metabolism of cofactors and vitamins

[Reactions]
Riboflavin => FMN. ATP + Riboflavin <=> ADP + FMN (R00549, EC 2.7.1.26). Catalysed by riboflavin kinase / FMN adenylyltransferase: LA303_01840.
FMN => FAD. ATP + FMN <=> Diphosphate + FAD (R00161, EC 2.7.7.2). Catalysed by riboflavin kinase / FMN adenylyltransferase: LA303_01840.
